Organism: Mucilaginibacter celer. Proteins placed by automatic annotation (unreviewed entries).

Sub-pathway: N(2)-acetyl-L-ornithine from L-glutamate
Step 2 of 4: acetylglutamate kinase (EC 2.7.2.8). Genes: argB (HYN43_011620, A0A494VZ66)
  N-acetyl-L-glutamate + ATP = N-acetyl-L-glutamyl 5-phosphate + ADP [RHEA:14629]
Step 3 of 4: N-acetyl-gamma-glutamyl-phosphate reductase (EC 1.2.1.38). Genes: argC (HYN43_011590, A0A494VY17)
  N-acetyl-L-glutamate 5-semialdehyde + phosphate + NADP(+) = N-acetyl-L-glutamyl 5-phosphate + NADPH + H(+) [RHEA:21588]

Sub-pathway: carbamoyl phosphate from bicarbonate
Step 1 of 1: carbamoyl-phosphate synthase (glutamine-hydrolyzing) (EC 6.3.5.5). Genes: carA (HYN43_028680, A0A494W5D2)
  hydrogencarbonate + L-glutamine + 2 ATP + H2O = carbamoyl phosphate + L-glutamate + 2 ADP + phosphate + 2 H(+) [RHEA:18633]
  L-glutamine + H2O = L-glutamate + NH4(+) [RHEA:15889]

Sub-pathway: L-arginine from L-ornithine and carbamoyl phosphate
Step 3 of 3: argininosuccinate lyase (EC 4.3.2.1). Genes: argH (HYN43_017030, A0A494VZH4)
  2-(N(omega)-L-arginino)succinate = fumarate + L-arginine [RHEA:24020]

Not placed at a step:
Member: N-succinylornithine carbamoyltransferase (EC 2.1.3.11). Genes: argF' (HYN43_011600, A0A494VMM6)
  N(2)-succinyl-L-ornithine + carbamoyl phosphate = N(2)-succinyl-L-citrulline + phosphate + H(+) [RHEA:25884]
Other members. Genes: argG (HYN43_011580, A0A494VR99)

Pathway: L-arginine biosynthesis (amino-acid biosynthesis) in Mucilaginibacter celer.
